AGORA2 Bacteroides stercoris ERR2230062: Vitamin B12 metabolism
Organism: Bacteroides stercoris ERR2230062
21 reactions and 11 genes.

1. adenosylcobyric acid synthase (glutamine-hydrolysing) (ADCYRS), EC 6.3.5.10
   Adenosyl cobyrinate diamide + 4 ATP + 4 L-glutamine + 4 H2O → adenosyl-cobyric acid + 4 ADP + 4 L-glutamate + 4 H+ + 4 phosphate  (cytosol)
   Genes: ERR2230062.contigs.RAST.CDS.1548
   MetaNetX MNXR81554

2. adenosylcobinamide-phosphate synthase (ADCPS1), EC 6.3.1.10
   adenosyl-cobyric acid + 1-Aminopropan-2-ol + ATP → Adenosyl cobinamide + ADP + H+ + phosphate  (cytosol)
   Genes: ERR2230062.contigs.RAST.CDS.1550
   MetaNetX MNXR81553

3. Adenosyl cobinamide kinase (ADOCBIK), EC 2.7.1.156
   Adenosyl cobinamide + ATP → Adenosyl cobinamide phosphate + ADP + H+  (cytosol)
   Genes: ERR2230062.contigs.RAST.CDS.1554
   MetaNetX MNXR81559

4. Adenosyl cobinamide phosphate guanyltransferase (ACBIPGT), EC 2.7.1.156
   Adenosyl cobinamide phosphate + GTP + H+ → Adenosine-GDP-cobinamide + Diphosphate  (cytosol)
   Genes: ERR2230062.contigs.RAST.CDS.1554
   MetaNetX MNXR356

5. Adenosylcobalamin 5-phosphate synthase (ADOCBLS), EC 3.1.3.73
   Adenosine-GDP-cobinamide + N1-(alpha-D-ribosyl)-5,6-dimethylbenzimidazole → Adenosylcobalamin + GMP + H+  (cytosol)
   Genes: ERR2230062.contigs.RAST.CDS.1552
   MetaNetX MNXR81563

6. Adenosyl cobinamide kinase (GTP) (ADOCBIK2), EC 2.7.1.156
   Adenosyl cobinamide + GTP → Adenosyl cobinamide phosphate + GDP + H+  (cytosol)
   Genes: ERR2230062.contigs.RAST.CDS.1554
   MetaNetX MNXR85460

7. Cobinamide adenyltransferase (CBIAT), EC 2.5.1.17
   ATP + Cobinamide + H+ ⇌ Adenosyl cobinamide + triphosphate(5-)  (cytosol)
   MetaNetX MNXR81868

8. adenosylcobinamide-phosphate synthase (ADCPS2), EC 6.3.1.10
   adenosyl-cobyric acid + D-1-Aminopropan-2-ol O-phosphate + ATP → Adenosyl cobinamide phosphate + ADP + H+ + phosphate  (cytosol)
   Genes: ERR2230062.contigs.RAST.CDS.1550
   MetaNetX MNXR469

9. precorrin-8X methylmutase (CPC8MM), EC 5.4.1.2
   cobalt-precorrin 8 ⇌ Cobyrinate  (cytosol)
   Genes: ERR2230062.contigs.RAST.CDS.1528
   MetaNetX MNXR82041

10. Oxygen Independent coproporphyrinogen-III oxidase (CPPPGO2), EC 1.3.99.22
   2 S-Adenosyl-L-methionine + Coproporphyrinogen III → 2 CO2 + 2 5-Deoxyadenosine + 2 L-methionine + Protoporphyrinogen IX  (cytosol)
   MetaNetX MNXR1273

11. precorrin-3B C17-methyltransferase (PC17M), EC 2.1.1.131
   S-Adenosyl-L-methionine + Precorrin 3B → S-Adenosyl-L-homocysteine + 3 H+ + Precorrin 4  (cytosol)
   Genes: ERR2230062.contigs.RAST.CDS.1528
   MetaNetX MNXR4114

12. precorrin-4 C11-methyltransferase (PC11M), EC 2.1.1.133
   S-Adenosyl-L-methionine + Precorrin 4 → S-Adenosyl-L-homocysteine + H+ + Precorrin 5  (cytosol)
   Genes: ERR2230062.contigs.RAST.CDS.1526
   MetaNetX MNXR4113

13. precorrin-2 C20-methyltransferase (PC20M), EC 2.1.1.130
   S-Adenosyl-L-methionine + dihydrosirohydrochlorin → S-Adenosyl-L-homocysteine + H+ + Precorrin 3 A  (cytosol)
   Genes: ERR2230062.contigs.RAST.CDS.1518
   MetaNetX MNXR4115

14. precorrin-8X methylmutase (PC8XM), EC 5.4.1.2
   H+ + Precorrin 8 → Hydrogenobyrinate  (cytosol)
   Genes: ERR2230062.contigs.RAST.CDS.1528
   MetaNetX MNXR83577

15. alpha-ribazole 5-phosphate phosphatase (RZ5PP), EC 3.1.3.-
   N1-(5-Phospho-alpha-D-ribosyl)-5,6-dimethylbenzimidazole + H2O → phosphate + N1-(alpha-D-ribosyl)-5,6-dimethylbenzimidazole  (cytosol)
   Genes: ERR2230062.contigs.RAST.CDS.1551
   MetaNetX MNXR4671

16. sirohydrochlorin cobaltochelatase, irreversible (SHCHCC2), EC 4.99.1.3
   Co2+ + sirohydrochlorin → cobalt-precorrin 2 + H+  (cytosol)
   Genes: ERR2230062.contigs.RAST.CDS.1529 or ERR2230062.contigs.RAST.CDS.1531
   MetaNetX MNXR85382

17. precorrin-2 C20-methyltransferase (CPC2MT), EC 2.1.1.130
   S-Adenosyl-L-methionine + cobalt-precorrin 2 → S-Adenosyl-L-homocysteine + cobalt-precorrin 3 + H+  (cytosol)
   Genes: ERR2230062.contigs.RAST.CDS.1518
   MetaNetX MNXR82029

18. precorrin-3B C17-methyltransferase (CPC3MT), EC 2.1.1.131
   S-Adenosyl-L-methionine + cobalt-precorrin 3 → S-Adenosyl-L-homocysteine + cobalt-precorrin 4  (cytosol)
   Genes: ERR2230062.contigs.RAST.CDS.1528
   MetaNetX MNXR68567

19. precorrin-4 C11-methyltransferase (CPC4MT), EC 2.1.1.133
   S-Adenosyl-L-methionine + cobalt-precorrin 4 → S-Adenosyl-L-homocysteine + cobalt-precorrin 5 + H+  (cytosol)
   Genes: ERR2230062.contigs.RAST.CDS.1526
   MetaNetX MNXR68568

20. sirohydrochlorin ferrochelatase (SHCHF), EC 2.1.1.107, 1.3.1.76, 4.99.1.4
   Fe2+ + sirohydrochlorin → 3 H+ + Siroheme  (cytosol)
   Genes: ERR2230062.contigs.RAST.CDS.1529 or ERR2230062.contigs.RAST.CDS.1531
   MetaNetX MNXR69900

21. threonine-phosphate decarboxylase (THRPD), EC 4.1.1.81
   H+ + L-Threonine O-3-phosphate → D-1-Aminopropan-2-ol O-phosphate + CO2  (cytosol)
   Genes: ERR2230062.contigs.RAST.CDS.1549
   MetaNetX MNXR5061

Genes: ERR2230062.contigs.RAST.CDS.1554, ERR2230062.contigs.RAST.CDS.1550, ERR2230062.contigs.RAST.CDS.1548, ERR2230062.contigs.RAST.CDS.1552, ERR2230062.contigs.RAST.CDS.1518, ERR2230062.contigs.RAST.CDS.1528, ERR2230062.contigs.RAST.CDS.1526, ERR2230062.contigs.RAST.CDS.1551, ERR2230062.contigs.RAST.CDS.1529, ERR2230062.contigs.RAST.CDS.1531, ERR2230062.contigs.RAST.CDS.1549